L-glutamate biosynthesis via GLT pathway in Trichoderma parareesei

Class: Amino-acid biosynthesis. Proteins placed by automatic annotation (unreviewed entries).

Sub-pathway: L-glutamate from 2-oxoglutarate and L-glutamine (NAD(+) route)
Step 1 of 1: glutamate synthase (NADH) (EC 1.4.1.14). Genes: A9Z42_0061070 (A0A2H3A294)
  2 L-glutamate + NAD(+) = L-glutamine + 2-oxoglutarate + NADH + H(+) [RHEA:13753]
